A KEGG organism pathway
Organism: Actinotignum schaalii (Prokaryotes > Bacteria > Actinomycetota > Actinotignum)
Derived from the reference map by orthology, which does not show that the pathway is active here.

Reactions
  1-Hydroxymethylnaphthalene => 1-Naphthaldehyde. 1-Hydroxymethylnaphthalene + NAD+ <=> 1-Naphthaldehyde + NADH + H+ (R06917, EC 1.1.1.1). Catalysed by S-(hydroxymethyl)glutathione dehydrogenase / alcohol dehydrogenase: FB03_03950; acetaldehyde dehydrogenase / alcohol dehydrogenase: FB03_05125; alcohol dehydrogenase, propanol-preferring: FB03_02890, FB03_08365.
  (2-Naphthyl)methanol => 2-Naphthaldehyde. (2-Naphthyl)methanol + NAD+ <=> 2-Naphthaldehyde + NADH + H+ (R06927, EC 1.1.1.1). Catalysed by S-(hydroxymethyl)glutathione dehydrogenase / alcohol dehydrogenase: FB03_03950; acetaldehyde dehydrogenase / alcohol dehydrogenase: FB03_05125; alcohol dehydrogenase, propanol-preferring: FB03_02890, FB03_08365.

Name of this pathway: Naphthalene degradation - Actinotignum schaalii
KEGG pathway asg00626
Class: Metabolism > Xenobiotics biodegradation and metabolism
